Organism: Kribbella antibiotica. Proteins placed by automatic annotation (unreviewed entries).

Member: ribonucleoside-diphosphate reductase (EC 1.17.4.1). Genes: E1263_38860 (A0A4R4YK82), E1263_38855 (A0A4R4YMC5)
  a 2'-deoxyribonucleoside 5'-diphosphate + [thioredoxin]-disulfide + H2O = a ribonucleoside 5'-diphosphate + [thioredoxin]-dithiol [RHEA:23252]

Pathway: DNA replication (genetic information processing) in Kribbella antibiotica.
